RNA biosynthesis > transcriptional regulation > B3  transcription factor superfamily > transcription factor (RAV/NGATHA)
Magnolia biondii, MapMan bin assignment (PLAZA 5.0)

Identifier: 15.5.5.3
Parent bin: RNA biosynthesis > transcriptional regulation > B3  transcription factor superfamily

Genes assigned to this bin (5):
MBI09_g36359_MAGBIO MBI11_g22686_MAGBIO MBI12_g41795_MAGBIO MBI16_g25113_MAGBIO MBI17_g28188_MAGBIO
